A KEGG organism pathway
Organism: Providencia lanzhouensis (Prokaryotes > Bacteria > Enterobacteria > Providencia)
Genes are placed on KEGG's reference pathway by orthology. The organism may not use every step.

[Reaction sequence 1]
1) Acetyl-[acyl-carrier protein] + Malonyl-[acyl-carrier protein] => Acetoacetyl-[acp]. Acetyl-[acyl-carrier protein] + Malonyl-[acyl-carrier protein] <=> Acetoacetyl-[acp] + CO2 + Acyl-carrier protein (R04355, EC 2.3.1.179, 2.3.1.41). Catalysed by 3-oxoacyl-[acyl-carrier-protein] synthase I: fabB (ACIH2S_12355); 3-oxoacyl-[acyl-carrier-protein] synthase II: fabF (ACIH2S_11405).
2) Acetoacetyl-[acp] <=> (3R)-3-Hydroxybutanoyl-[acyl-carrier protein]. (3R)-3-Hydroxybutanoyl-[acyl-carrier protein] + NADP+ <=> Acetoacetyl-[acp] + NADPH + H+ (R04533, EC 1.1.1.100). Catalysed by 3-oxoacyl-[acyl-carrier protein] reductase: fabG (ACIH2S_11415).
3) (3R)-3-Hydroxybutanoyl-[acyl-carrier protein] <=> But-2-enoyl-[acyl-carrier protein]. (3R)-3-Hydroxybutanoyl-[acyl-carrier protein] <=> But-2-enoyl-[acyl-carrier protein] + H2O (R04428, EC 4.2.1.59). Catalysed by 3-hydroxyacyl-[acyl-carrier protein] dehydratase / trans-2-decenoyl-[acyl-carrier protein] isomerase: fabA (ACIH2S_06610); 3-hydroxyacyl-[acyl-carrier-protein] dehydratase: fabZ (ACIH2S_15360).
4) But-2-enoyl-[acyl-carrier protein] <=> Butyryl-[acp]. Butyryl-[acp] + NAD+ <=> But-2-enoyl-[acyl-carrier protein] + NADH + H+ (R04429, EC 1.3.1.9). Catalysed by enoyl-[acyl-carrier protein] reductase / trans-2-enoyl-CoA reductase (NAD+): fabV (ACIH2S_07825).
5) Butyryl-[acp] + Malonyl-[acyl-carrier protein] => 3-Oxohexanoyl-[acp]. Butyryl-[acp] + Malonyl-[acyl-carrier protein] <=> 3-Oxohexanoyl-[acp] + CO2 + Acyl-carrier protein (R04952, EC 2.3.1.179, 2.3.1.41). Catalysed by 3-oxoacyl-[acyl-carrier-protein] synthase I: fabB; 3-oxoacyl-[acyl-carrier-protein] synthase II: fabF.
6) 3-Oxohexanoyl-[acp] <=> (3R)-3-Hydroxyhexanoyl-[acyl-carrier protein]. (3R)-3-Hydroxyhexanoyl-[acyl-carrier protein] + NADP+ <=> 3-Oxohexanoyl-[acp] + NADPH + H+ (R04953, EC 1.1.1.100). Catalysed by 3-oxoacyl-[acyl-carrier protein] reductase: fabG.
7) (3R)-3-Hydroxyhexanoyl-[acyl-carrier protein] <=> trans-Hex-2-enoyl-[acp]. (3R)-3-Hydroxyhexanoyl-[acyl-carrier protein] <=> trans-Hex-2-enoyl-[acp] + H2O (R04954, EC 4.2.1.59). Catalysed by 3-hydroxyacyl-[acyl-carrier protein] dehydratase / trans-2-decenoyl-[acyl-carrier protein] isomerase: fabA; 3-hydroxyacyl-[acyl-carrier-protein] dehydratase: fabZ.
8) trans-Hex-2-enoyl-[acp] <=> Hexanoyl-[acp]. Hexanoyl-[acp] + NAD+ <=> trans-Hex-2-enoyl-[acp] + NADH + H+ (R04955, EC 1.3.1.9). Catalysed by enoyl-[acyl-carrier protein] reductase / trans-2-enoyl-CoA reductase (NAD+): fabV.
9) Hexanoyl-[acp] + Malonyl-[acyl-carrier protein] => 3-Oxooctanoyl-[acp]. Hexanoyl-[acp] + Malonyl-[acyl-carrier protein] <=> 3-Oxooctanoyl-[acp] + CO2 + Acyl-carrier protein (R04957, EC 2.3.1.179, 2.3.1.41). Catalysed by 3-oxoacyl-[acyl-carrier-protein] synthase I: fabB; 3-oxoacyl-[acyl-carrier-protein] synthase II: fabF.
10) 3-Oxooctanoyl-[acp] <=> (3R)-3-Hydroxyoctanoyl-[acyl-carrier protein]. (3R)-3-Hydroxyoctanoyl-[acyl-carrier protein] + NADP+ <=> 3-Oxooctanoyl-[acp] + NADPH + H+ (R04536, EC 1.1.1.100). Catalysed by 3-oxoacyl-[acyl-carrier protein] reductase: fabG.
11) (3R)-3-Hydroxyoctanoyl-[acyl-carrier protein] <=> trans-Oct-2-enoyl-[acp]. (3R)-3-Hydroxyoctanoyl-[acyl-carrier protein] <=> trans-Oct-2-enoyl-[acp] + H2O (R04537, EC 4.2.1.59). Catalysed by 3-hydroxyacyl-[acyl-carrier protein] dehydratase / trans-2-decenoyl-[acyl-carrier protein] isomerase: fabA; 3-hydroxyacyl-[acyl-carrier-protein] dehydratase: fabZ.
12) trans-Oct-2-enoyl-[acp] <=> Octanoyl-[acp]. Octanoyl-[acp] + NAD+ <=> trans-Oct-2-enoyl-[acp] + NADH + H+ (R04958, EC 1.3.1.9). Catalysed by enoyl-[acyl-carrier protein] reductase / trans-2-enoyl-CoA reductase (NAD+): fabV.
13) Octanoyl-[acp] + Malonyl-[acyl-carrier protein] => 3-Oxodecanoyl-[acp]. Octanoyl-[acp] + Malonyl-[acyl-carrier protein] <=> 3-Oxodecanoyl-[acp] + CO2 + Acyl-carrier protein (R04960, EC 2.3.1.179, 2.3.1.41). Catalysed by 3-oxoacyl-[acyl-carrier-protein] synthase I: fabB; 3-oxoacyl-[acyl-carrier-protein] synthase II: fabF.
14) 3-Oxodecanoyl-[acp] <=> (3R)-3-Hydroxydecanoyl-[acyl-carrier protein]. (3R)-3-Hydroxydecanoyl-[acyl-carrier protein] + NADP+ <=> 3-Oxodecanoyl-[acp] + NADPH (R04534, EC 1.1.1.100). Catalysed by 3-oxoacyl-[acyl-carrier protein] reductase: fabG.
15) (3R)-3-Hydroxydecanoyl-[acyl-carrier protein] <=> trans-Dec-2-enoyl-[acp]. (3R)-3-Hydroxydecanoyl-[acyl-carrier protein] <=> trans-Dec-2-enoyl-[acp] + H2O (R04535, EC 4.2.1.59). Catalysed by 3-hydroxyacyl-[acyl-carrier protein] dehydratase / trans-2-decenoyl-[acyl-carrier protein] isomerase: fabA; 3-hydroxyacyl-[acyl-carrier-protein] dehydratase: fabZ.
16) trans-Dec-2-enoyl-[acp] <=> Decanoyl-[acp]. Decanoyl-[acp] + NAD+ <=> trans-Dec-2-enoyl-[acp] + NADH + H+ (R04961, EC 1.3.1.9). Catalysed by enoyl-[acyl-carrier protein] reductase / trans-2-enoyl-CoA reductase (NAD+): fabV.
17) Decanoyl-[acp] + Malonyl-[acyl-carrier protein] => 3-Oxododecanoyl-[acp]. Decanoyl-[acp] + Malonyl-[acyl-carrier protein] <=> 3-Oxododecanoyl-[acp] + CO2 + Acyl-carrier protein (R04963, EC 2.3.1.179, 2.3.1.41). Catalysed by 3-oxoacyl-[acyl-carrier-protein] synthase I: fabB; 3-oxoacyl-[acyl-carrier-protein] synthase II: fabF.
18) 3-Oxododecanoyl-[acp] <=> (3R)-3-Hydroxydodecanoyl-[acyl-carrier protein]. (3R)-3-Hydroxydodecanoyl-[acyl-carrier protein] + NADP+ <=> 3-Oxododecanoyl-[acp] + NADPH + H+ (R04964, EC 1.1.1.100). Catalysed by 3-oxoacyl-[acyl-carrier protein] reductase: fabG.
19) (3R)-3-Hydroxydodecanoyl-[acyl-carrier protein] <=> trans-Dodec-2-enoyl-[acp]. (3R)-3-Hydroxydodecanoyl-[acyl-carrier protein] <=> trans-Dodec-2-enoyl-[acp] + H2O (R04965, EC 4.2.1.59). Catalysed by 3-hydroxyacyl-[acyl-carrier protein] dehydratase / trans-2-decenoyl-[acyl-carrier protein] isomerase: fabA; 3-hydroxyacyl-[acyl-carrier-protein] dehydratase: fabZ.
20) trans-Dodec-2-enoyl-[acp] <=> Dodecanoyl-[acyl-carrier protein]. Dodecanoyl-[acyl-carrier protein] + NAD+ <=> trans-Dodec-2-enoyl-[acp] + NADH + H+ (R04724, EC 1.3.1.9). Catalysed by enoyl-[acyl-carrier protein] reductase / trans-2-enoyl-CoA reductase (NAD+): fabV.
21) Dodecanoyl-[acyl-carrier protein] + Malonyl-[acyl-carrier protein] => 3-Oxotetradecanoyl-[acp]. Dodecanoyl-[acyl-carrier protein] + Malonyl-[acyl-carrier protein] <=> 3-Oxotetradecanoyl-[acp] + CO2 + Acyl-carrier protein (R04726, EC 2.3.1.179, 2.3.1.41). Catalysed by 3-oxoacyl-[acyl-carrier-protein] synthase I: fabB; 3-oxoacyl-[acyl-carrier-protein] synthase II: fabF.
22) 3-Oxotetradecanoyl-[acp] <=> (3R)-3-Hydroxytetradecanoyl-[acyl-carrier protein]. (3R)-3-Hydroxytetradecanoyl-[acyl-carrier protein] + NADP+ <=> 3-Oxotetradecanoyl-[acp] + NADPH + H+ (R04566, EC 1.1.1.100). Catalysed by 3-oxoacyl-[acyl-carrier protein] reductase: fabG.
23) (3R)-3-Hydroxytetradecanoyl-[acyl-carrier protein] <=> trans-Tetradec-2-enoyl-[acp]. (3R)-3-Hydroxytetradecanoyl-[acyl-carrier protein] <=> trans-Tetradec-2-enoyl-[acp] + H2O (R04568, EC 4.2.1.59). Catalysed by 3-hydroxyacyl-[acyl-carrier protein] dehydratase / trans-2-decenoyl-[acyl-carrier protein] isomerase: fabA; 3-hydroxyacyl-[acyl-carrier-protein] dehydratase: fabZ.
24) trans-Tetradec-2-enoyl-[acp] <=> Tetradecanoyl-[acp]. Tetradecanoyl-[acp] + NAD+ <=> trans-Tetradec-2-enoyl-[acp] + NADH + H+ (R04966, EC 1.3.1.9). Catalysed by enoyl-[acyl-carrier protein] reductase / trans-2-enoyl-CoA reductase (NAD+): fabV.
25) Tetradecanoyl-[acp] + Malonyl-[acyl-carrier protein] => 3-Oxohexadecanoyl-[acp]. Tetradecanoyl-[acp] + Malonyl-[acyl-carrier protein] <=> 3-Oxohexadecanoyl-[acp] + CO2 + Acyl-carrier protein (R04968, EC 2.3.1.179, 2.3.1.41). Catalysed by 3-oxoacyl-[acyl-carrier-protein] synthase I: fabB; 3-oxoacyl-[acyl-carrier-protein] synthase II: fabF.
26) 3-Oxohexadecanoyl-[acp] <=> (3R)-3-Hydroxypalmitoyl-[acyl-carrier protein]. (3R)-3-Hydroxypalmitoyl-[acyl-carrier protein] + NADP+ <=> 3-Oxohexadecanoyl-[acp] + NADPH + H+ (R04543, EC 1.1.1.100). Catalysed by 3-oxoacyl-[acyl-carrier protein] reductase: fabG.
27) (3R)-3-Hydroxypalmitoyl-[acyl-carrier protein] <=> trans-Hexadec-2-enoyl-[acp]. (3R)-3-Hydroxypalmitoyl-[acyl-carrier protein] <=> trans-Hexadec-2-enoyl-[acp] + H2O (R04544, EC 4.2.1.59). Catalysed by 3-hydroxyacyl-[acyl-carrier protein] dehydratase / trans-2-decenoyl-[acyl-carrier protein] isomerase: fabA; 3-hydroxyacyl-[acyl-carrier-protein] dehydratase: fabZ.
28) trans-Hexadec-2-enoyl-[acp] <=> Hexadecanoyl-[acp]. Hexadecanoyl-[acp] + NAD+ <=> trans-Hexadec-2-enoyl-[acp] + NADH + H+ (R04969, EC 1.3.1.9). Catalysed by enoyl-[acyl-carrier protein] reductase / trans-2-enoyl-CoA reductase (NAD+): fabV.

[Reaction sequence 2 (genes listed for only part of it)]
1) Acetyl-CoA <=> Malonyl-CoA. ATP + Acetyl-CoA + HCO3- <=> ADP + Orthophosphate + Malonyl-CoA (R00742, EC 6.4.1.2). Catalysed by acetyl-CoA carboxylase, biotin carboxylase subunit: accC (ACIH2S_16360); acetyl-CoA carboxylase carboxyl transferase subunit alpha: accA (ACIH2S_09295), accA (ACIH2S_15335); acetyl-CoA carboxylase carboxyl transferase subunit beta: accD (ACIH2S_12270); acetyl-CoA carboxylase biotin carboxyl carrier protein: accB (ACIH2S_16355); acetyl-CoA/propionyl-CoA/long-chain acyl-CoA carboxylase, biotin carboxylase, biotin carboxyl carrier protein: ACIH2S_11795.
2) Malonyl-CoA => Malonyl-[acyl-carrier protein]. Malonyl-CoA + Acyl-carrier protein <=> CoA + Malonyl-[acyl-carrier protein] (R01626, EC 2.3.1.39). Catalysed by [acyl-carrier-protein] S-malonyltransferase: fabD (ACIH2S_11420).
3) From the substrate of step 1: Acetyl-CoA => Acetyl-[acyl-carrier protein]. Reaction R01624. No gene is listed for this step.
4) Acetyl-[acyl-carrier protein] + Malonyl-[acyl-carrier protein] => Acetoacetyl-[acp]. Reaction R04355 (fabB, fabF), as in step 1 of reaction sequence 1.
Alternative to steps 3-4: Acetyl-CoA + Malonyl-[acyl-carrier protein] => Acetoacetyl-[acp]. Acetyl-CoA + Malonyl-[acyl-carrier protein] <=> Acetoacetyl-[acp] + CoA + CO2 (R10707, EC 2.3.1.180). Catalysed by 3-oxoacyl-[acyl-carrier-protein] synthase III: ACIH2S_01070, ACIH2S_06720, ACIH2S_11425, ACIH2S_16835.

[Further reactions]
Hexadecanoic acid => Palmitoyl-CoA. ATP + Hexadecanoic acid + CoA <=> AMP + Palmitoyl-CoA + Diphosphate (R01280, EC 6.2.1.3). Catalysed by long-chain-fatty-acid---CoA ligase: fadD (ACIH2S_09025), ACIH2S_14140.
Acyl-[acyl-carrier protein] + Malonyl-[acyl-carrier protein] => 3-Oxoacyl-[acyl-carrier protein]. Acyl-[acyl-carrier protein] + Malonyl-[acyl-carrier protein] <=> 3-Oxoacyl-[acyl-carrier protein] + CO2 + Acyl-carrier protein (R02768, EC 2.3.1.179, 2.3.1.41). Catalysed by 3-oxoacyl-[acyl-carrier-protein] synthase I: fabB; 3-oxoacyl-[acyl-carrier-protein] synthase II: fabF.
3-Oxoacyl-[acyl-carrier protein] <=> (3R)-3-Hydroxyacyl-[acyl-carrier protein]. (3R)-3-Hydroxyacyl-[acyl-carrier protein] + NADP+ <=> 3-Oxoacyl-[acyl-carrier protein] + NADPH + H+ (R02767, EC 1.1.1.100). Catalysed by 3-oxoacyl-[acyl-carrier protein] reductase: fabG.
(3R)-3-Hydroxyacyl-[acyl-carrier protein] <=> trans-2,3-Dehydroacyl-[acyl-carrier protein]. (3R)-3-Hydroxyacyl-[acyl-carrier protein] <=> trans-2,3-Dehydroacyl-[acyl-carrier protein] + H2O (R10208, EC 4.2.1.59). Catalysed by 3-hydroxyacyl-[acyl-carrier protein] dehydratase / trans-2-decenoyl-[acyl-carrier protein] isomerase: fabA; 3-hydroxyacyl-[acyl-carrier-protein] dehydratase: fabZ.
trans-2,3-Dehydroacyl-[acyl-carrier protein] <=> Acyl-[acyl-carrier protein]. Acyl-[acyl-carrier protein] + NAD+ <=> trans-2,3-Dehydroacyl-[acyl-carrier protein] + NADH + H+ (R01403, EC 1.3.1.9). Catalysed by enoyl-[acyl-carrier protein] reductase / trans-2-enoyl-CoA reductase (NAD+): fabV.
Hexadecanoyl-[acp] + Malonyl-[acyl-carrier protein] => 3-Oxostearoyl-[acp]. Hexadecanoyl-[acp] + Malonyl-[acyl-carrier protein] <=> 3-Oxostearoyl-[acp] + Acyl-carrier protein + CO2 (R07762, EC 2.3.1.179, 2.3.1.41). Catalysed by 3-oxoacyl-[acyl-carrier-protein] synthase I: fabB; 3-oxoacyl-[acyl-carrier-protein] synthase II: fabF.
3-Oxostearoyl-[acp] <=> (3R)-3-Hydroxyoctadecanoyl-[acyl-carrier protein]. 3-Oxostearoyl-[acp] + NADPH + H+ <=> (3R)-3-Hydroxyoctadecanoyl-[acyl-carrier protein] + NADP+ (R07763, EC 1.1.1.100). Catalysed by 3-oxoacyl-[acyl-carrier protein] reductase: fabG.
(3R)-3-Hydroxyoctadecanoyl-[acyl-carrier protein] <=> (2E)-Octadecenoyl-[acp]. (3R)-3-Hydroxyoctadecanoyl-[acyl-carrier protein] <=> (2E)-Octadecenoyl-[acp] + H2O (R07764, EC 2.3.1.-, 4.2.1.-). Catalysed by 3-hydroxyacyl-[acyl-carrier-protein] dehydratase: fabZ.
trans-Dec-2-enoyl-[acp] <=> cis-Dec-3-enoyl-[acp] (R07639, EC 5.3.3.14). Catalysed by 3-hydroxyacyl-[acyl-carrier protein] dehydratase / trans-2-decenoyl-[acyl-carrier protein] isomerase: fabA.
Long-chain fatty acid => Long-chain acyl-CoA. ATP + Long-chain fatty acid + CoA <=> AMP + Diphosphate + Long-chain acyl-CoA (R00390, EC 6.2.1.3). Catalysed by long-chain-fatty-acid---CoA ligase: fadD, ACIH2S_14140.

[Other genes on the map]
ACIH2S_00935: acyl carrier protein [K02078]
acpP (ACIH2S_11410): (GenBank) acyl carrier protein [K02078]

This pathway is Fatty acid biosynthesis - Providencia lanzhouensis.
KEGG pathway plaz00061
Class: Metabolism > Lipid metabolism

[Modules complete in this genome]
beta-Oxidation, acyl-CoA synthesis (M00086)
Fatty acid biosynthesis, initiation (M00082)
Fatty acid biosynthesis, elongation (M00083)
